Siroheme biosynthesis in Paenibacillus oryzisoli

Class: Porphyrin-containing compound metabolism. Proteins placed by automatic annotation (unreviewed entries).

Sub-pathway: sirohydrochlorin from precorrin-2
Step 1 of 1: precorrin-2 dehydrogenase (EC 1.3.1.76). Genes: A8708_15100 (A0A198A8X8)
  precorrin-2 + NAD(+) = sirohydrochlorin + NADH + 2 H(+) [RHEA:15613]
